Organism: Proteus myxofaciens ATCC 19692. Proteins placed by automatic annotation (unreviewed entries).

Sub-pathway: L-threonine from L-aspartate
Step 1 of 5: aspartate kinase (EC 2.7.2.4). Genes: M983_1367 (A0A198G2P0)
  L-aspartate + ATP = 4-phospho-L-aspartate + ADP [RHEA:23776]
Step 1 of 5: aspartate kinase (EC 2.7.2.4); homoserine dehydrogenase (EC 1.1.1.3). Genes: M983_2234 (A0A198FN27), M983_1758 (A0A198FUC1)
  L-aspartate + ATP = 4-phospho-L-aspartate + ADP [RHEA:23776]
  L-homoserine + NAD(+) = L-aspartate 4-semialdehyde + NADH + H(+) [RHEA:15757]
  L-homoserine + NADP(+) = L-aspartate 4-semialdehyde + NADPH + H(+) [RHEA:15761]
Step 2 of 5: aspartate-semialdehyde dehydrogenase (EC 1.2.1.11). Genes: asd (M983_1688, A0A198FUD8)
  L-aspartate 4-semialdehyde + phosphate + NADP(+) = 4-phospho-L-aspartate + NADPH + H(+) [RHEA:24284]
Step 4 of 5: homoserine kinase (EC 2.7.1.39). Genes: thrB (M983_2235, A0A198FPU9)
  L-homoserine + ATP = O-phospho-L-homoserine + ADP + H(+) [RHEA:13985]
Step 5 of 5: threonine synthase (EC 4.2.3.1). Genes: M983_2236 (A0A198FMK4)
  O-phospho-L-homoserine + H2O = L-threonine + phosphate [RHEA:10840]

Pathway: L-threonine biosynthesis (amino-acid biosynthesis) in Proteus myxofaciens ATCC 19692.
